Leukotriene B4 biosynthesis in Pygoscelis adeliae

Class: Lipid metabolism. Proteins placed by automatic annotation (unreviewed entries).

Member: leukotriene-A4 hydrolase (EC 3.3.2.6). Genes: AS28_05585 (A0A093NYV7)
  leukotriene A4 + H2O = leukotriene B4 [RHEA:22324]
